A KEGG organism pathway
Organism: Oceanotoga sp. DSM 15011 (Prokaryotes > Bacteria > Thermotogota > Oceanotoga)
Genes are placed on KEGG's reference pathway by orthology. The organism may not use every step.
Only part of this genome's gene assignments is listed here.

Genes:
  flgB (OF820_13380): flagellar basal body rod protein FlgB [K02387]
  flgC (OF820_13375): flagellar basal body rod protein FlgC [K02388]
  OF820_13600: flagellar hook assembly protein FlgD [K02389]
  OF820_13605: flagellar hook-basal body complex protein [K02390]
  OF820_12725: flagellar hook-basal body protein [K02391]
  flgG (OF820_12720): flagellar basal-body rod protein FlgG [K02392]
  OF820_12710: flagellar basal body L-ring protein FlgH [K02393]
  OF820_12705: flagellar basal body P-ring protein FlgI [K02394]
  flgK (OF820_04535): flagellar hook-associated protein FlgK [K02396]
  flgL (OF820_04540): flagellar hook-associated protein FlgL [K02397]
  OF820_04525: flagellar biosynthesis anti-sigma factor FlgM [K02398]
  flhA (OF820_01865): flagellar biosynthesis protein FlhA [K02400]
  flhB (OF820_01860): flagellar biosynthesis protein FlhB [K02401]
  OF820_01900: FliA/WhiG family RNA polymerase sigma factor [K02405]
  OF820_04300: flagellin [K02406]
  OF820_04305: flagellin [K02406]
  OF820_04310: flagellin [K02406]
  OF820_04315: flagellin [K02406]
  fliD (OF820_04290): flagellar filament capping protein FliD [K02407]
  fliE (OF820_13370): flagellar hook-basal body complex protein FliE [K02408]
  fliF (OF820_01730): flagellar basal-body MS-ring/collar protein FliF [K02409]
  fliG (OF820_01735): flagellar motor switch protein FliG [K02410]
  OF820_01740: hypothetical protein [K02411]
  OF820_01745: FliI/YscN family ATPase [K02412; EC 7.4.2.8]
  fliJ (OF820_02230): flagellar export protein FliJ [K02413]
  OF820_13625: hypothetical protein [K02415]
  fliM (OF820_13630): flagellar motor switch protein FliM [K02416]
  fliY (OF820_13635): flagellar motor switch phosphatase FliY [K02417]
  OF820_01840: hypothetical protein [K02418]
  fliP (OF820_01845): flagellar type III secretion system pore protein FliP [K02419]
  fliQ (OF820_01850): flagellar biosynthesis protein FliQ [K02420]
  fliR (OF820_01855): flagellar biosynthetic protein FliR [K02421]
  fliS (OF820_12185): flagellar export chaperone FliS [K02422]
  OF820_13615: motility protein A [K02556]
  OF820_13620: flagellar motor protein MotB [K02557]
  rpoD (OF820_11725): RNA polymerase sigma factor RpoD [K03086]

This pathway is Flagellar assembly - Oceanotoga sp. DSM 15011.
KEGG pathway ocs02040
Class: Cellular Processes > Cell motility
